ornithine-citrulline shuttle

Organism: Volvox carteri
Source: VcarteriCyc enzyme list, placed on PMN pathways by enzyme name (computationally predicted pathway/genome database)

Identifier: PWY-7060
Pathway class: Photosynthesis
Linked pathways: CO2 -> Calvin-Benson-Bassham cycle

Summary (from the reference record of this pathway):
In plants photorespiratory glycine oxidation in leaf mitochondria yields ammonia in large amounts. The excessive amount of cytotoxic ammonia inside mitochondria is refixed into glutamate in the chloroplasts [PMID 19555410] since the critical enzyme glutamate synthase (GOGAT) is exclusively located in the chloroplasts. However our knowledge about how ammonia is shuffled from mitochondria into chloroplasts is incomplete. The original thoughts are that ammonia itself is either actively or passively transported into chloroplasts and it is in the chloroplasts where ammonia is refixed. Two other proposals emerged since the discovery of a mitochondrial localized glutamine synthase which suggested that ammonia is refixed into glutamine within mitochondria [PMID 15273293] and transported, in the form of either glutamine [PMID 16143558] or citrulline [PMID 15273293, 8278506] into chloroplasts thereafter. In the form of citrulline, the ornithine-citrulline shuttle not only transfers ammonia from mitochondria to chloroplasts, it also simultaneously transfers one molecule of CO2 that is released from photorespiration back into chloroplasts for refixation. However, this proposed dual-functional shuttle comes with an energy cost. Comparing to the conventional proposal of direct ammonia transfer, it would consume two additional molecules of ATP. On the other hand, the glutamine-glutamate shuttle although only transfers ammonia would not cost any additional energy [PMID 16143558]. Up to date, there is not enough evidence to distinguish which one(s) of the three scenarios operate in vivo.

Reactions in order:
1. ammonium + L-glutamate + ATP => H+ + L-glutamine + ADP + phosphate (EC 6.3.1.2; GLUTAMINESYN-RXN)
   enzyme: glutamine synthetase, encoded by Vocar.0011s0254, Vocar.0001s1591, Vocar.0028s0089, Vocar.0028s0090
2. 2 ATP + L-glutamine + hydrogen carbonate + H2O => L-glutamate + carbamoyl phosphate + 2 ADP + phosphate + 2 H+ (EC 6.3.5.5; CARBPSYN-RXN)
   enzyme: carbamoyl phosphate synthetase, encoded by Vocar.0030s0063, Vocar.0064s0016
3. L-ornithine + carbamoyl phosphate <=> H+ + L-citrulline + phosphate (EC 2.1.3.3; ORNCARBAMTRANSFER-RXN)
   enzyme: ornithine carbamoyltransferase, encoded by Vocar.0016s0099
   follows step 8
4. L-citrulline [in] => L-citrulline [out] (TRANS-RXN-227)
   enzyme: arginine/citrulline exchanger, encoded by Vocar.0018s0250
5. L-citrulline [in] => L-citrulline [out] (TRANS-RXN-228)
   no enzyme is linked to this step in the database
6. H+ + L-citrulline + phosphate => L-ornithine + carbamoyl phosphate (EC 2.1.3.3; RXN-13482)
   no enzyme is linked to this step in the database
7. L-ornithine [in] => L-ornithine [out] (TRANS-RXN-229)
   no enzyme is linked to this step in the database
8. L-ornithine [in] => L-ornithine [out] (TRANS-RXN-230)
   enzyme: ornithine/ornithine exchanger, encoded by Vocar.0018s0250
9. carbamoyl phosphate + ADP + H2O + H+ <=> ammonium + hydrogen carbonate + ATP (EC 2.7.2.2; CARBAMATE-KINASE-RXN)
   enzyme: carbamate kinase, encoded by Vocar.0030s0063, Vocar.0064s0016
   follows step 6

Genes (8): Vocar.0011s0254, Vocar.0001s1591, Vocar.0028s0089, Vocar.0028s0090, Vocar.0030s0063, Vocar.0064s0016, Vocar.0016s0099, Vocar.0018s0250
